# Protein biosynthesis > ribosome biogenesis > large ribosomal subunit (LSU) > LSU proteome > component RPL28

Organism: Spirodela polyrhiza
Source: MapMan bin assignment (PLAZA 5.0)

Genes assigned to this bin (2):
- Spipo21G0029400
- Spipo14G0013100

Identifier: 17.1.2.1.29
Parent bin: Protein biosynthesis > ribosome biogenesis > large ribosomal subunit (LSU) > LSU proteome
